A KEGG organism pathway
Organism: Hemitrygon akajei (red stingray) (Eukaryotes > Animals > other Vertebrates > Cartilaginous fishes)
Projected from a reference pathway through KEGG orthologs, so not all of it need apply to this organism.

[Reaction sequence 1]
1. L-Glutamate => 4-Aminobutanoate. L-Glutamate <=> 4-Aminobutanoate + CO2 (R00261, EC 4.1.1.15). Catalysed by glutamate decarboxylase: gad1a (140728490), gad2 (140732278).
2. 4-Aminobutanoate <=> Succinate semialdehyde. 4-Aminobutanoate + 2-Oxoglutarate <=> Succinate semialdehyde + L-Glutamate (R01648, EC 2.6.1.19). Catalysed by 4-aminobutyrate aminotransferase / (S)-3-amino-2-methylpropionate transaminase: abat (140735470).
3. Succinate semialdehyde => Succinate. Succinate semialdehyde + NAD+ + H2O <=> Succinate + NADH + H+ (R00713, EC 1.2.1.24). Catalysed by succinate-semialdehyde dehydrogenase: aldh5a1 (140713660).

[Further reactions]
* L-Glutamate <=> Ammonia + 2-Oxoglutarate. L-Glutamate + NAD+ + H2O <=> 2-Oxoglutarate + Ammonia + NADH + H+ (R00243, EC 1.4.1.3). Catalysed by glutamate dehydrogenase (NAD(P)+): 140714218.
* L-Glutamate <=> Ammonia + 2-Oxoglutarate. L-Glutamate + NADP+ + H2O <=> 2-Oxoglutarate + Ammonia + NADPH + H+ (R00248, EC 1.4.1.3). Catalysed by glutamate dehydrogenase (NAD(P)+): 140714218.
* L-Glutamine => Ammonia + L-Glutamate. L-Glutamine + H2O <=> L-Glutamate + Ammonia (R00256, EC 3.5.1.2, 6.3.5.5). Catalysed by glutaminase: glsb (140728361), 140741288; carbamoyl-phosphate synthase / aspartate carbamoyltransferase / dihydroorotase: cad (140733594).
* Ammonia => Carbamoyl phosphate. 2 ATP + Ammonia + CO2 + H2O <=> 2 ADP + Orthophosphate + Carbamoyl phosphate (R00149, EC 6.3.4.16). Catalysed by carbamoyl-phosphate synthase (ammonia): cps1 (140728135).
* L-Glutamine => Carbamoyl phosphate. 2 ATP + L-Glutamine + HCO3- + H2O <=> 2 ADP + Orthophosphate + L-Glutamate + Carbamoyl phosphate (R00575, EC 6.3.5.5). Catalysed by carbamoyl-phosphate synthase / aspartate carbamoyltransferase / dihydroorotase: cad.
* 2-Oxoglutaramate => 2-Oxoglutarate. 2-Oxoglutaramate + H2O <=> 2-Oxoglutarate + Ammonia (R00269, EC 3.5.1.3). Catalysed by omega-amidase: nit2 (140727600).
* L-Glutamine => 5-Phosphoribosylamine. 5-Phosphoribosylamine + Diphosphate + L-Glutamate <=> L-Glutamine + 5-Phospho-alpha-D-ribose 1-diphosphate + H2O (R01072, EC 2.4.2.14). Catalysed by amidophosphoribosyltransferase: ppat (140737870).
* (S)-1-Pyrroline-5-carboxylate <=> L-Glutamate. (S)-1-Pyrroline-5-carboxylate + NAD+ + 2 H2O <=> L-Glutamate + NADH + H+ (R00707, EC 1.2.1.88). Catalysed by 1-pyrroline-5-carboxylate dehydrogenase: aldh4a1 (140718344).
* (S)-1-Pyrroline-5-carboxylate <=> L-Glutamate. (S)-1-Pyrroline-5-carboxylate + NADP+ + 2 H2O <=> L-Glutamate + NADPH + H+ (R00708, EC 1.2.1.88). Catalysed by 1-pyrroline-5-carboxylate dehydrogenase: aldh4a1.
* Citrate => beta-Citryl-L-glutamate. ATP + Citrate + L-Glutamate <=> ADP + Orthophosphate + beta-Citryl-L-glutamate (R10677, EC 6.3.1.17). Catalysed by beta-citrylglutamate/N-acetylaspartylglutamate synthase: rimkla (140718279).
* L-Alanine => Pyruvate. L-Alanine + Glyoxylate <=> Pyruvate + Glycine (R00369, EC 2.6.1.44). Catalysed by alanine-glyoxylate transaminase / (R)-3-amino-2-methylpropionate-pyruvate transaminase: agxt2 (140728841); alanine-glyoxylate transaminase / serine-glyoxylate transaminase / serine-pyruvate transaminase: agxta (140725350).
* 2-Oxosuccinamate => Oxaloacetate. 2-Oxosuccinamate + H2O <=> Oxaloacetate + Ammonia (R00348, EC 3.5.1.3). Catalysed by omega-amidase: nit2.
* D-Aspartate => Oxaloacetate. D-Aspartate + H2O + Oxygen <=> Oxaloacetate + Ammonia + Hydrogen peroxide (R00359, EC 1.4.3.1). Catalysed by D-aspartate oxidase: ddo (140733081).
* L-Aspartate => N-Acetyl-L-aspartate. Acetyl-CoA + L-Aspartate <=> CoA + N-Acetyl-L-aspartate (R00487, EC 2.3.1.17). Catalysed by aspartate N-acetyltransferase: 140716453, aspnat (140728885).
* N-Acetyl-L-aspartate => L-Aspartate. N-Acetyl-L-aspartate + H2O <=> Acetate + L-Aspartate (R00488, EC 3.5.1.15). Catalysed by aspartoacylase: aspa (140731658).
* L-Aspartate => N6-(1,2-Dicarboxyethyl)-AMP. GTP + IMP + L-Aspartate <=> GDP + Orthophosphate + N6-(1,2-Dicarboxyethyl)-AMP (R01135, EC 6.3.4.4). Catalysed by adenylosuccinate synthase: 140717670.
* N6-(1,2-Dicarboxyethyl)-AMP => Fumarate. N6-(1,2-Dicarboxyethyl)-AMP <=> Fumarate + AMP (R01083, EC 4.3.2.2). Catalysed by adenylosuccinate lyase: adsl (140719362).
* L-Aspartate => N-Carbamoyl-L-aspartate. Carbamoyl phosphate + L-Aspartate <=> Orthophosphate + N-Carbamoyl-L-aspartate (R01397, EC 2.1.3.2). Catalysed by carbamoyl-phosphate synthase / aspartate carbamoyltransferase / dihydroorotase: cad.
* L-Aspartate => N-(L-Arginino)succinate. ATP + L-Citrulline + L-Aspartate <=> AMP + Diphosphate + N-(L-Arginino)succinate (R01954, EC 6.3.4.5). Catalysed by argininosuccinate synthase: ass1 (140731247).
* N-(L-Arginino)succinate => Fumarate. N-(L-Arginino)succinate <=> Fumarate + L-Arginine (R01086, EC 4.3.2.1). Catalysed by argininosuccinate lyase: asl (140731767).
* N-Acetyl-L-aspartate => N-Acetylaspartylglutamate. ATP + N-Acetyl-L-aspartate + L-Glutamate <=> ADP + Orthophosphate + N-Acetylaspartylglutamate (R10678, EC 6.3.2.41). Catalysed by beta-citrylglutamate/N-acetylaspartylglutamate synthase: rimkla.

The pathway described above: Alanine, aspartate and glutamate metabolism - Hemitrygon akajei (red stingray)
KEGG pathway haka00250
Class: Metabolism > Amino acid metabolism

[Modules complete in this genome]
* GABA (gamma-Aminobutyrate) shunt (M00027)
